Pathway: beta-Lactam resistance - Pseudoxanthomonas mexicana
KEGG pathway pmex01501
Organism: Pseudoxanthomonas mexicana (Prokaryotes > Bacteria > other Gammaproteobacteria > Pseudoxanthomonas)
The steps and any description are KEGG's general ones. This genome's genes are matched to them by orthology.
Class: Human Diseases > Drug resistance: antimicrobial

The beta-lactam antibiotics are the most widely used group of antibiotics, which exert their effect by interfering with the structural crosslinking of peptidoglycans in bacterial cell walls. Over the past decades, a rapid increase in the number of beta-lactam-resistant clinical isolates is observed. Bacterial resistance to beta-lactam antibiotics can be achieved by any of the following strategies: producing inactivating enzymes called beta-lactamases, altering the beta-lactam targets of penicillin-binding proteins (PBPs), reducing transport of beta-lactams into the periplasmic space via changes in porins, and using the mechanisms for exclusion of beta-lactams by way of efflux pumps. Resistance may result from intrinsic properties of organisms, through gene mutations, and through plasmid- and transposon-specified genes.

## Interactions and regulation (reference wiring, genes placed by orthology)
Key: -> activation, -| inhibition, => induced expression, =| repressed expression, --- binding, -+- dissociation, ..> indirect effect, -/- lost interaction, ... state change.
H4W19_16930 [ampC] -| beta-Lactam antibiotics
beta-Lactam antibiotics -| H4W19_09870 [mrcA]; mrdA; H4W19_09440 [ftsI]; the complex of H4W19_09620 [acrB]/H4W19_03235 [acrB]/H4W19_03245 [acrB] + H4W19_09625 [acrA] group (H4W19_09625 [acrA], H4W19_03240 [acrA], H4W19_03250 [acrA], H4W19_05045 [acrA]) + H4W19_15655 [tolC]
beta-Lactam antibiotics -> H4W19_14985 [ampG] (indirect effect)
beta-Lactam antibiotics -> H4W19_11795 [blaR1]
H4W19_14985 [ampG] -> nagZ (indirect effect)
blaAIM -| beta-Lactam antibiotics

## Genes
H4W19_14985: MFS transporter [K08218]
nagZ (H4W19_01960): beta-N-acetylhexosaminidase [K01207; EC 3.2.1.52]
H4W19_16930: beta-lactamase family protein [K01467; EC 3.5.2.6]
H4W19_11795: hypothetical protein [K02172]
H4W19_09625: efflux RND transporter periplasmic adaptor subunit [K03585]
H4W19_03240: efflux RND transporter periplasmic adaptor subunit [K03585]
H4W19_03250: efflux RND transporter periplasmic adaptor subunit [K03585]
H4W19_05045: efflux RND transporter periplasmic adaptor subunit [K03585]
H4W19_09620: efflux RND transporter permease subunit [K18138]
H4W19_03235: efflux RND transporter permease subunit [K18138]
H4W19_03245: multidrug efflux RND transporter permease subunit [K18138]
H4W19_15655: TolC family outer membrane protein [K12340]
H4W19_09870: penicillin-binding protein 1A [K05366; EC 2.4.99.28, 3.4.16.4]
mrdA (H4W19_15555): penicillin-binding protein 2 [K05515; EC 3.4.16.4]
H4W19_09440: penicillin-binding protein 2 [K03587; EC 3.4.16.4]
blaAIM (H4W19_03105): AIM family subclass B3 metallo-beta-lactamase [K17837; EC 3.5.2.6]
